DUMP biosynthesis in Yersinia thracica

Class: Pyrimidine metabolism. Proteins placed by automatic annotation (unreviewed entries).

Sub-pathway: dUMP from dCTP (dUTP route)
Step 1 of 2: dCTP deaminase (EC 3.5.4.13). Genes: dcd (ERS008472_02248, A0A0T9PPA9)
  dCTP + H2O + H(+) = dUTP + NH4(+) [RHEA:22680]
Step 2 of 2: dUTP diphosphatase (EC 3.6.1.23). Genes: dut (ERS008472_02619, A0A0T9Q018)
  dUTP + H2O = dUMP + diphosphate + H(+) [RHEA:10248]
